Organism: Arabidopsis thaliana
Source: MapMan bin assignment (Mercator4 X4, Ensembl Plants 39)

PGM48 zinc metalloprotease (1):
- AT3G27110 (Peptidase family M48 family protein)

STE24 zinc metalloprotease (1):
ATSTE24

OMA1 zinc metalloprotease (1):
AT5G51740

MapMan bin: Protein degradation > peptidase families > metallopeptidase activities > M48 families
Identifier: 19.5.5.5
Parent bin: Protein degradation > peptidase families > metallopeptidase activities
Child terms with annotated genes: Protein degradation > peptidase families > metallopeptidase activities > M48 families > PGM48 zinc metalloprotease (1); Protein degradation > peptidase families > metallopeptidase activities > M48 families > STE24 zinc metalloprotease (1); Protein degradation > peptidase families > metallopeptidase activities > M48 families > OMA1 zinc metalloprotease (1)
